Organism: Brachypodium stacei
Source: PlantRegMap
Method: promoter motif matches that lie in conserved elements or pass the FunTFBS conservation filter

Targets with a functional binding site (FunTFBS) (1):
Brast09G108800

Targets with a motif in a conserved element (26):
Brast07G235900, Brast05G227700, Brast01G406600, Brast04G306400, Brast02G394300, Brast07G141100, Brast04G167200, Brast04G303600, Brast05G064200, Brast04G226300, Brast03G296700, Brast05G201200, Brast02G380400, Brast09G167300, Brast01G187200, Brast08G159200, Brast03G257700, Brast01G186800, Brast07G235300, Brast01G204100, Brast08G169200, Brast04G003900, Brast09G126800, Brast01G412900, Brast04G044300,
Brast01G098800

Regulon: Brast01G063400 targets
